Pathway: Cysteine and methionine metabolism - Desulforapulum autotrophicum
KEGG pathway dat00270
Organism: Desulforapulum autotrophicum (Prokaryotes > Bacteria > Thermodesulfobacteriota > Desulforapulum)
Projected from a reference pathway through KEGG orthologs, so not all of it need apply to this organism.
Class: Metabolism > Amino acid metabolism

## Cysteine biosynthesis, serine => cysteine (module M00021, complete in this genome)
(1) L-Serine <=> O-Acetyl-L-serine. L-Serine + Acetyl-CoA <=> O-Acetyl-L-serine + CoA (R00586, EC 2.3.1.30). Catalysed by serine O-acetyltransferase: cysE1 (HRM2_06900), cysE2 (HRM2_25340).
(2) O-Acetyl-L-serine + Hydrogen sulfide => L-Cysteine. O-Acetyl-L-serine + Hydrogen sulfide <=> L-Cysteine + Acetate (R00897, EC 2.5.1.47). Catalysed by cysteine synthase: cysA1 (HRM2_06910).

## Methionine biosynthesis, aspartate => homoserine => methionine (module M00017, partly present)
(1) L-Aspartate => 4-Phospho-L-aspartate. ATP + L-Aspartate <=> ADP + 4-Phospho-L-aspartate (R00480, EC 2.7.2.4). Catalysed by aspartate kinase: lysC (HRM2_35870), HRM2_45800.
(2) 4-Phospho-L-aspartate => L-Aspartate 4-semialdehyde. L-Aspartate 4-semialdehyde + Orthophosphate + NADP+ <=> 4-Phospho-L-aspartate + NADPH + H+ (R02291, EC 1.2.1.11). Catalysed by aspartate-semialdehyde dehydrogenase: asd (HRM2_29180).
(3) L-Aspartate 4-semialdehyde <=> L-Homoserine. L-Homoserine + NAD+ <=> L-Aspartate 4-semialdehyde + NADH + H+ (R01773, EC 1.1.1.3). Catalysed by homoserine dehydrogenase: hom (HRM2_13560). Alternatively: L-Homoserine + NADP+ <=> L-Aspartate 4-semialdehyde + NADPH + H+ (R01775, EC 1.1.1.3). Catalysed by homoserine dehydrogenase: hom.
(4) L-Homoserine <=> O-Succinyl-L-homoserine. Succinyl-CoA + L-Homoserine <=> CoA + O-Succinyl-L-homoserine (R01777, EC 2.3.1.46). Catalysed by homoserine O-acetyltransferase/O-succinyltransferase: metX (HRM2_46520).
(5) O-Succinyl-L-homoserine => L-Cystathionine. Reaction R03260. No gene is listed for this step.
(6) From the product of step 3: L-Homoserine => O-Phospho-L-homoserine. Reaction R01771. No gene is listed for this step.
(7) O-Phospho-L-homoserine => L-Cystathionine. Reaction R13363. No gene is listed for this step.
(8) L-Cystathionine => L-Homocysteine. L-Cystathionine + H2O <=> L-Homocysteine + Ammonia + Pyruvate (R01286, EC 4.4.1.13). Catalysed by cysteine-S-conjugate beta-lyase: patB (HRM2_29120).
(9) L-Homocysteine => L-Methionine. 5-Methyltetrahydrofolate + L-Homocysteine <=> Tetrahydrofolate + L-Methionine (R00946, EC 2.1.1.13). Catalysed by 5-methyltetrahydrofolate--homocysteine methyltransferase: metH2 (HRM2_07460), HRM2_43970.

## Methionine degradation (module M00035, partly present)
(1) L-Methionine => S-Adenosyl-L-methionine. Orthophosphate + Diphosphate + S-Adenosyl-L-methionine <=> ATP + L-Methionine + H2O (R00177, EC 2.5.1.6). Catalysed by S-adenosylmethionine synthetase: metK (HRM2_23250).
(2) S-Adenosyl-L-methionine => S-Adenosyl-L-homocysteine. Reaction R04858. No gene is listed for this step.
(3) S-Adenosyl-L-homocysteine => L-Homocysteine. S-Adenosyl-L-homocysteine + H2O <=> Adenosine + L-Homocysteine (R00192, EC 3.13.2.1). Catalysed by adenosylhomocysteinase: ahcY (HRM2_23240).
(4) L-Serine + L-Homocysteine => L-Cystathionine. Reaction R01290. No gene is listed for this step.

## Further reactions
  S-Adenosyl-L-methionine => S-Adenosylmethioninamine. S-Adenosyl-L-methionine + H+ <=> S-Adenosylmethioninamine + CO2 (R00178, EC 4.1.1.50). Catalysed by S-adenosylmethionine decarboxylase: speD (HRM2_06260).
  S-Adenosylmethioninamine => 5'-Methylthioadenosine. S-Adenosylmethioninamine + Putrescine <=> 5'-Methylthioadenosine + Spermidine (R01920, EC 2.5.1.16). Catalysed by spermidine synthase: speE1 (HRM2_06250), speE2 (HRM2_30270).
  5'-Methylthioadenosine => S-Methyl-5-thio-D-ribose 1-phosphate. 5'-Methylthioadenosine + Orthophosphate <=> Adenine + S-Methyl-5-thio-D-ribose 1-phosphate (R01402, EC 2.4.2.28). Catalysed by 5'-methylthioadenosine phosphorylase: HRM2_05190; purine-nucleoside/S-methyl-5'-thioadenosine phosphorylase / adenosine deaminase: HRM2_17860.
  S-Methyl-5-thio-D-ribose 1-phosphate <=> S-Methyl-5-thio-D-ribulose 1-phosphate (R04420, EC 5.3.1.23). Catalysed by methylthioribose-1-phosphate isomerase: HRM2_05180.
  L-Methionine => Methanethiol. L-Methionine + H2O <=> Methanethiol + Ammonia + 2-Oxobutanoate (R00654, EC 4.4.1.11). Catalysed by methionine-gamma-lyase: mdeA (HRM2_06160).
  L-Aspartate 4-semialdehyde => L-Homocysteine. Hydrogen sulfide + L-Aspartate 4-semialdehyde + 2 Reduced ferredoxin + 2 H+ <=> L-Homocysteine + H2O + 2 Oxidized ferredoxin (R12505, EC 2.8.1.16). Catalysed by L-aspartate semialdehyde sulfurtransferase: HRM2_27800; L-aspartate semialdehyde sulfurtransferase ferredoxin: HRM2_45870.
  L-Homoserine => O-Acetyl-L-homoserine. Acetyl-CoA + L-Homoserine <=> CoA + O-Acetyl-L-homoserine (R01776, EC 2.3.1.31). Catalysed by homoserine O-acetyltransferase/O-succinyltransferase: metX.
  2-Oxobutanoate <=> (S)-2-Aminobutanoate. (S)-2-Aminobutanoate + 2-Oxoglutarate <=> 2-Oxobutanoate + L-Glutamate (R10991, EC 2.6.1.42). Catalysed by branched-chain amino acid aminotransferase: HRM2_10750, ilvE (HRM2_24560).
  L-Cysteine <=> Pyruvate. L-Cysteine + H2O <=> Hydrogen sulfide + Pyruvate + Ammonia (R00782, EC 4.4.1.13). Catalysed by cysteine-S-conjugate beta-lyase: patB.
  3-Sulfino-L-alanine => 3-Sulfinylpyruvate. 3-Sulfino-L-alanine + 2-Oxoglutarate <=> 3-Sulfinylpyruvate + L-Glutamate (R02619, EC 2.6.1.1). Catalysed by aspartate aminotransferase: HRM2_31380.
  Mercaptopyruvate => Pyruvate. Mercaptopyruvate + Thioredoxin <=> Hydrogen sulfide + Pyruvate + Thioredoxin disulfide (R03105, EC 2.8.1.2). Catalysed by thiosulfate/3-mercaptopyruvate sulfurtransferase: sseA (HRM2_12810), HRM2_13890.
  L-Cysteine <=> Mercaptopyruvate. L-Cysteine + 2-Oxoglutarate <=> Mercaptopyruvate + Glutamate (R00896, EC 2.6.1.1). Catalysed by aspartate aminotransferase: HRM2_31380.
  L-Cysteate <=> 3-Sulfopyruvate. L-Cysteate + 2-Oxoglutarate <=> 3-Sulfopyruvate + L-Glutamate (R02433, EC 2.6.1.1). Catalysed by aspartate aminotransferase: HRM2_31380.
  L-Cysteate => HSO3- + Pyruvate. L-Cysteate + H2O <=> Pyruvate + HSO3- + Ammonia (R07634, EC 4.4.1.25). Catalysed by L-cysteate sulfo-lyase: dcyD1 (HRM2_15340).
  L-Cysteine <=> D-Cysteine (R00903, EC 5.1.1.10). Catalysed by amino-acid racemase: racD2 (HRM2_07710).
  D-Cysteine => Pyruvate. D-Cysteine + H2O <=> Hydrogen sulfide + Ammonia + Pyruvate (R01874, EC 4.4.1.15). Catalysed by D-cysteine desulfhydrase: dcyD2 (HRM2_15620).
  L-Cystine => Thiocysteine. L-Cystine + H2O <=> Pyruvate + Ammonia + Thiocysteine (R02408, EC 4.4.1.13). Catalysed by cysteine-S-conjugate beta-lyase: patB.
  O-Phospho-L-serine <=> 3-Phosphonooxypyruvate. O-Phospho-L-serine + 2-Oxoglutarate <=> 3-Phosphonooxypyruvate + L-Glutamate (R04173, EC 2.6.1.52). Catalysed by phosphoserine aminotransferase: serC (HRM2_35490).
  3-Phosphonooxypyruvate <=> 3-Phospho-D-glycerate. 3-Phospho-D-glycerate + NAD+ <=> 3-Phosphonooxypyruvate + NADH + H+ (R01513, EC 1.1.1.95). Catalysed by D-3-phosphoglycerate dehydrogenase / 2-oxoglutarate reductase: serA1 (HRM2_35500).
  O-Phospho-L-serine => L-Cysteine. O-Phospho-L-serine + Hydrogen sulfide <=> L-Cysteine + Orthophosphate (R07274, EC 2.5.1.47). Catalysed by cysteine synthase: cysA1.
  D-Cysteate + H2O <=> Pyruvate + HSO3- + Ammonia (R13759). Catalysed by L-cysteate sulfo-lyase: dcyD1.

## Modules complete in this genome
  Cysteine biosynthesis, serine => cysteine (M00021)
